Pathway: Biosynthesis of unsaturated fatty acids - Citrobacter pasteurii
KEGG pathway cpar01040
Organism: Citrobacter pasteurii (Prokaryotes > Bacteria > Enterobacteria > Citrobacter)
Genes are placed on KEGG's reference pathway by orthology. The organism may not use every step.
Class: Metabolism > Lipid metabolism

## Reactions
  Palmitoyl-CoA => Hexadecanoic acid. Palmitoyl-CoA + H2O <=> CoA + Hexadecanoic acid (R01274, EC 3.1.2.2, 3.1.2.20, 3.1.2.-). Catalysed by acyl-CoA thioesterase I: CUC49_02320; acyl-CoA thioesterase II: CUC49_02035; acyl-CoA thioesterase: CUC49_08950.
